Organism: Desulfoprunum benzoelyticum. Proteins placed by automatic annotation (unreviewed entries).

Sub-pathway: D-glyceraldehyde 3-phosphate and glycerone phosphate from D-glucose
Step 2 of 4: glucose-6-phosphate isomerase (EC 5.3.1.9). Genes: pgi (HNQ81_000605, A0A840UMP8)
  alpha-D-glucose 6-phosphate = beta-D-fructose 6-phosphate [RHEA:11816]
Step 3 of 4: 6-phosphofructokinase (EC 2.7.1.11). Genes: pfkA (HNQ81_002676, A0A840UTD6), pfkA (HNQ81_002748, A0A840V7N7)
  beta-D-fructose 6-phosphate + ATP = beta-D-fructose 1,6-bisphosphate + ADP + H(+) [RHEA:16109]

Sub-pathway: D-glyceraldehyde 3-phosphate from glycerone phosphate
Step 1 of 1: triose-phosphate isomerase (EC 5.3.1.1). Genes: HNQ81_000597 (A0A840UKN4), tpiA (HNQ81_001612, A0A840UT03)
  D-glyceraldehyde 3-phosphate = dihydroxyacetone phosphate [RHEA:18585]

Sub-pathway: pyruvate from D-glyceraldehyde 3-phosphate
Step 2 of 5: phosphoglycerate kinase (EC 2.7.2.3). Genes: pgk (HNQ81_001613, A0A840UWS7)
  (2R)-3-phosphoglycerate + ATP = (2R)-3-phospho-glyceroyl phosphate + ADP [RHEA:14801]
Step 3 of 5: phosphoglycerate mutase (2,3-diphosphoglycerate-dependent) (EC 5.4.2.11); phosphoglycerate mutase (2,3-diphosphoglycerate-independent) (EC 5.4.2.12). Genes: HNQ81_003115 (A0A840UU96)
  (2R)-2-phosphoglycerate = (2R)-3-phosphoglycerate [RHEA:15901]
Step 4 of 5: phosphopyruvate hydratase (EC 4.2.1.11). Genes: eno (HNQ81_000934, A0A840V238)
  (2R)-2-phosphoglycerate = phosphoenolpyruvate + H2O [RHEA:10164]
Step 5 of 5: pyruvate kinase (EC 2.7.1.40). Genes: HNQ81_002833 (A0A840UTF8)
  pyruvate + ATP = phosphoenolpyruvate + ADP + H(+) [RHEA:18157]

Pathway: glycolysis (carbohydrate degradation) in Desulfoprunum benzoelyticum.
